A KEGG organism pathway
Organism: Mycolicibacterium holsaticum (Prokaryotes > Bacteria > Actinomycetota > Mycolicibacterium)
The steps and any description are KEGG's general ones. This genome's genes are matched to them by orthology.
Only part of this genome's gene assignments is listed here.

Interactions and regulation (reference wiring, genes placed by orthology)
* Key: -> activation, -| inhibition, => induced expression, =| repressed expression, --- binding, -+- dissociation, ..> indirect effect, -/- lost interaction, ... state change.
* K3U96_19265 [mtrB] -> mtrA (phosphorylation)
* mtrA => dnaA

Genes
* narH (K3U96_14695): nitrate reductase / nitrite oxidoreductase, beta subunit [K00371; EC 1.7.5.1, 1.7.99.-]
* narI (K3U96_14685): nitrate reductase gamma subunit [K00374; EC 1.7.5.1, 1.7.99.-]
* cydB (K3U96_13675): cytochrome bd ubiquinol oxidase subunit II [K00426; EC 7.1.1.7]
* K3U96_00365: acetyl-CoA C-acetyltransferase [K00626; EC 2.3.1.9]
* K3U96_03180: acetyl-CoA C-acetyltransferase [K00626; EC 2.3.1.9]
* K3U96_03250: steroid 3-ketoacyl-CoA thiolase [K00626; EC 2.3.1.9]
* K3U96_03385: acetyl-CoA C-acetyltransferase [K00626; EC 2.3.1.9]
* K3U96_04225: acetyl-CoA C-acetyltransferase [K00626; EC 2.3.1.9]
* K3U96_04925: acetyl-CoA C-acetyltransferase [K00626; EC 2.3.1.9]
* K3U96_05790: acetyl-CoA C-acetyltransferase [K00626; EC 2.3.1.9]
* K3U96_07630: acetyl-CoA C-acetyltransferase [K00626; EC 2.3.1.9]
* K3U96_07950: acetyl-CoA C-acetyltransferase [K00626; EC 2.3.1.9]
* K3U96_08620: acetyl-CoA C-acetyltransferase [K00626; EC 2.3.1.9]
* K3U96_08705: acetyl-CoA C-acetyltransferase [K00626; EC 2.3.1.9]
* K3U96_12595: acetyl-CoA C-acetyltransferase [K00626; EC 2.3.1.9]
* K3U96_17850: acetyl-CoA C-acetyltransferase [K00626; EC 2.3.1.9]
* K3U96_17920: acetyl-CoA C-acetyltransferase [K00626; EC 2.3.1.9]
* K3U96_17980: acetyl-CoA C-acetyltransferase [K00626; EC 2.3.1.9]
* K3U96_25290: acetyl-CoA C-acetyltransferase [K00626; EC 2.3.1.9]
* K3U96_26285: acetyl-CoA C-acetyltransferase [K00626; EC 2.3.1.9]
* glsA (K3U96_07610): glutaminase [K01425; EC 3.5.1.2]
* K3U96_06660: CoA ester lyase [K01644; EC 4.1.3.34]
* pstS (K3U96_04030): phosphate transport system substrate-binding protein [K02040]
* dnaA (K3U96_00005): chromosomal replication initiator protein [K02313]
* K3U96_15755: nickel-dependent hydrogenase large subunit [K06281; EC 1.12.99.6]
* K3U96_15750: hydrogenase expression protein HypE [K06282; EC 1.12.99.6]
* K3U96_19265: HAMP domain-containing histidine kinase [K07654; EC 2.7.13.3]
* mtrA (K3U96_19270): two-component system, OmpR family, response regulator MtrA [K07670]
* crp (K3U96_02555): CRP/FNR family transcriptional regulator, cyclic AMP receptor protein [K10914]
* K3U96_10730: low molecular weight phosphotyrosine protein phosphatase [K25307; EC 3.1.3.48]
* K3U96_21900: low molecular weight phosphatase family protein [K25307; EC 3.1.3.48]

Name of this pathway: Two-component system - Mycolicibacterium holsaticum
KEGG pathway mhol02020
Class: Environmental Information Processing > Signal transduction

Two-component signal transduction systems enable bacteria to sense, respond, and adapt to changes in their environment or in their intracellular state. Each two-component system consists of a sensor protein-histidine kinase (HK) and a response regulator (RR). In the prototypical two-component pathway, the sensor HK phosphorylates its own conserved His residue in response to a signal(s) in the environment. Subsequently, the phosphoryl group of HK is transferred onto a specific Asp residue on the RR. The activated RR can then effect changes in cellular physiology, often by regulating gene expression. Two-component pathways thus often enable cells to sense and respond to stimuli by inducing changes in transcription.
